DUMP biosynthesis in Planktotalea frisia

Class: Pyrimidine metabolism. Proteins placed by automatic annotation (unreviewed entries).

Sub-pathway: dUMP from dCTP (dUTP route)
Step 2 of 2: dUTP diphosphatase (EC 3.6.1.23). Genes: dut (PFRI_23110, A0A1L9NW15)
  dUTP + H2O = dUMP + diphosphate + H(+) [RHEA:10248]
